Organism: Pan troglodytes

Ligands in cell-cell communication lists:
1. HCRT: listed by ConnectomeDB2025; inferred from the human pair; PMID 12208495, 12702704, 18599270, 9491897

Receptor: HCRTR2